A KEGG organism pathway
Organism: Hymenobacter sedentarius (Prokaryotes > Bacteria > Bacteroidota > Hymenobacter)
Derived from the reference map by orthology, which does not show that the pathway is active here.

[Reactions]
4-Methylcatechol => 2-Hydroxy-5-methyl-cis,cis-muconic semialdehyde. 4-Methylcatechol + Oxygen <=> 2-Hydroxy-5-methyl-cis,cis-muconic semialdehyde (R05295, EC 1.13.11.2). Catalysed by catechol 2,3-dioxygenase: AUC43_09050, AUC43_15955.
2-Hydroxy-5-methyl-cis,cis-muconic semialdehyde => 2-Hydroxy-5-methyl-cis,cis-muconate. 2-Hydroxy-5-methyl-cis,cis-muconic semialdehyde + NAD+ + H2O <=> 2-Hydroxy-5-methyl-cis,cis-muconate + NADH + H+ (R05353, EC 1.2.1.85). Catalysed by aminomuconate-semialdehyde/2-hydroxymuconate-6-semialdehyde dehydrogenase: AUC43_04980.
2,3-Dihydroxytoluene => 2-Hydroxy-6-keto-2,4-heptadienoate. 2,3-Dihydroxytoluene + Oxygen <=> 2-Hydroxy-6-keto-2,4-heptadienoate (R04089, EC 1.13.11.2). Catalysed by catechol 2,3-dioxygenase: AUC43_09050, AUC43_15955.

The pathway described above: Xylene degradation - Hymenobacter sedentarius
KEGG pathway hyg00622
Class: Metabolism > Xenobiotics biodegradation and metabolism
